A KEGG organism pathway
Organism: Melampsora larici-populina (Eukaryotes > Fungi > Basidiomycetes > Pucciniomycetes)
Genes are placed on KEGG's reference pathway by orthology. The organism may not use every step.

Reactions
  Phosphatidylcholine <=> Arachidonate. Phosphatidylcholine + H2O <=> 1-Acyl-sn-glycero-3-phosphocholine + Arachidonate (R01317, EC 3.1.1.4). Catalysed by cytosolic phospholipase A2: MELLADRAFT_86725.
  Leukotriene A4 => Leukotriene B4. Leukotriene A4 + H2O <=> Leukotriene B4 (R03057, EC 3.3.2.6). Catalysed by leukotriene-A4 hydrolase: MELLADRAFT_96062.
  Leukotriene C4 => Leukotriene D4. Leukotriene C4 + H2O <=> Leukotriene D4 + L-Glutamate (R09875, EC 3.4.19.14). Catalysed by gamma-glutamyltranspeptidase / glutathione hydrolase / leukotriene-C4 hydrolase: MELLADRAFT_48096.
  14,15-EET => 14,15-DHET. 14,15-EET + H2O <=> 14,15-DHET (R07108, EC 3.3.2.10). Catalysed by soluble epoxide hydrolase / lipid-phosphate phosphatase: MELLADRAFT_102079, MELLADRAFT_115158, MELLADRAFT_123933.
  11,12-EET => 11,12-DHET. 11,12-EET + H2O <=> 11,12-DHET (R07109, EC 3.3.2.10). Catalysed by soluble epoxide hydrolase / lipid-phosphate phosphatase: MELLADRAFT_102079, MELLADRAFT_115158, MELLADRAFT_123933.
  8,9-EET => 8,9-DHET. 8,9-EET + H2O <=> 8,9-DHET (R07110, EC 3.3.2.10). Catalysed by soluble epoxide hydrolase / lipid-phosphate phosphatase: MELLADRAFT_102079, MELLADRAFT_115158, MELLADRAFT_123933.
  5,6-EET => 5,6-DHET. 5,6-EET + H2O <=> 5,6-DHET (R07111, EC 3.3.2.10). Catalysed by soluble epoxide hydrolase / lipid-phosphate phosphatase: MELLADRAFT_102079, MELLADRAFT_115158, MELLADRAFT_123933.

Compounds on the reference map, across all species
Phosphatidylcholine; Arachidonate; Prostaglandin H2; Prostaglandin E2; Prostaglandin F2alpha; Prostaglandin D2; Leukotriene A4; Prostaglandin I2; Leukotriene B4; Leukotriene C4; Thromboxane A2; 20-Hydroxyleukotriene E4; 15-OxoETE; (5Z)-11alpha-Hydroxy-9,15-dioxoprostanoate; (5Z,13E)-11alpha-Hydroxy-9,15-dioxoprost-5,13-dienoate; (15S)-15-Hydroxy-5,8,11-cis-13-trans-eicosatetraenoate; (5Z,13E)-9alpha-Hydroxy-11,15-dioxoprosta-5,13-dienoate; 5(S)-HETE; 8(R)-HPETE; (5Z,13E)-6,9alpha-Epoxy-11alpha-hydroxy-15-oxoprosta-5,13-dienoate; 20-OH-Leukotriene B4; 5(S)-HPETE; 12-Keto-leukotriene B4; 20-COOH-Leukotriene B4; Leukotriene D4; Leukotriene E4; Prostaglandin A2; Prostaglandin B2; Prostaglandin C2; Prostaglandin G2; Prostaglandin J2; Delta-12-Prostaglandin J2; 11-epi-Prostaglandin F2alpha; 15-Keto-prostaglandin F2alpha; 6-Keto-prostaglandin F1alpha; 6-Keto-prostaglandin E1; Thromboxane B2; 11-Dehydro-thromboxane B2; 12(S)-HPETE; 15(S)-HPETE; Lipoxin A4; Lipoxin B4; Leukotriene F4; 9,11,15-Trihydroxy-prosta-5,13-dien-1-oic acid; 15-Deoxy-Delta12,14-PGJ2; 5-OxoETE; 20-HETE; 19(S)-HETE; 5,6-EET; 8,9-EET; 11,12-EET; 14,15-EET; 5,6-DHET; 8,9-DHET; 11,12-DHET; 14,15-DHET; 8(S)-HETE; 12(S)-HETE; 16(R)-HETE; 9(S)-HETE; 11(R)-HETE; 15H-11,12-EETA; 11,12,15-THETA; 2,3-Dinor-8-iso prostaglandin F2alpha; 2,3-Dinor-8-iso prostaglandin F1alpha; 12-OxoETE; Hepoxilin A3; Trioxilin A3; Hepoxilin B3; Trioxilin B3; 12(R)-HPETE; 11H-14,15-EETA; 11,14,15-THETA; 5,6-Epoxytetraene; 11(R)-HPETE; 9(S)-HPETE; 12(R)-HETE; 8(S)-HPETE; 8(R)-HETE

This pathway is Arachidonic acid metabolism - Melampsora larici-populina.
KEGG pathway mlr00590
Class: Metabolism > Lipid metabolism

Related pathways
  Linoleic acid metabolism
